Organism: Digitaria exilis
Source: MapMan bin assignment (PLAZA 5.0)

Genes assigned to this bin (1):
- Dexi9B01G0032300

MapMan bin: Chromatin organisation > DNA methylation > RNA-directed DNA methylation (RdDM) pathway > downstream SUVH-DNAJ methylation reader complex > chaperone component DNAJ1/2
Identifier: 12.5.1.16.2
Parent bin: Chromatin organisation > DNA methylation > RNA-directed DNA methylation (RdDM) pathway > downstream SUVH-DNAJ methylation reader complex
